Organism: Paenisporosarcina cavernae. Proteins placed by automatic annotation (unreviewed entries).

Other members. Genes: D3873_02530 (A0A385YQX6), D3873_11650 (A0A385YY37)

Pathway: butanoate metabolism (lipid metabolism) in Paenisporosarcina cavernae.
